Organism: Spirosoma endophyticum. Proteins placed by automatic annotation (unreviewed entries).

Sub-pathway: L-homocysteine from S-adenosyl-L-homocysteine
Step 1 of 1: adenosylhomocysteinase (EC 3.13.2.1). Genes: ahcY (SAMN05216167_102408, A0A1I1LZX1)
  S-adenosyl-L-homocysteine + H2O = L-homocysteine + adenosine [RHEA:21708]

Pathway: L-homocysteine biosynthesis (amino-acid biosynthesis) in Spirosoma endophyticum.
